A KEGG organism pathway
Organism: Mycoplasma haemofelis Langford 1 (Prokaryotes > Bacteria > Mycoplasmatota > Mycoplasma)
Projected from a reference pathway through KEGG orthologs, so not all of it need apply to this organism.
Only part of this genome's gene assignments is listed here.

Reaction sequence 1 (genes listed for only part of it)
1. L-Methionine => S-Adenosyl-L-methionine. Orthophosphate + Diphosphate + S-Adenosyl-L-methionine <=> ATP + L-Methionine + H2O (R00177, EC 2.5.1.6). Catalysed by S-adenosylmethionine synthetase: metK (HF1_15120).
2. S-Adenosyl-L-methionine => S-Adenosyl-L-homocysteine. S-Adenosyl-L-methionine + DNA cytosine <=> S-Adenosyl-L-homocysteine + 5-Methylcytosine in DNA (R04858, EC 2.1.1.37). Catalysed by DNA (cytosine-5)-methyltransferase 1: dcm (HF1_11890), dcm (HF1_12370).
3. S-Adenosyl-L-homocysteine => L-Homocysteine. Reaction R00192.
4. L-Serine + L-Homocysteine => L-Cystathionine. Reaction R01290.

Further reactions
- Mercaptopyruvate => 3-Mercaptolactate. 3-Mercaptolactate + NAD+ <=> Mercaptopyruvate + NADH + H+ (R03104, EC 1.1.1.27). Catalysed by L-lactate dehydrogenase: ldh (HF1_00620).

The pathway described above: Cysteine and methionine metabolism - Mycoplasma haemofelis Langford 1
KEGG pathway mha00270
Class: Metabolism > Amino acid metabolism
